glycine biosynthesis I in Chlorella ohadii
Subsystem of Chlorella Ohadii GEM (fayazsoleymani/c_ohadii_GEM), a genome-scale metabolic model of Chlorella ohadii. It holds 3 reactions and 3 genes.
The model file names no subsystems; reactions are grouped by the subsystem or pathway that their identifiers have in BiGG, VMH, KEGG or MetaCyc, so a group may be only a fragment of its pathway.

- glycine + H2O + METHYLENE-THF-GLU-N → THF-GLU-N + L-serine in the mitochondrion. serine hydroxymethyltransferase;5,10-methylenetetrahydrofolate:glycine hydroxymethyltransferase, encoded by (KAI7836287.1 and KAI7846072.1) or KAI7844416.1.
- THF-GLU-N [mitochondrion] + L-serine [mitochondrion] → pmet_GLYOHMETRANS-RXN [0]. serine hydroxymethyltransferase;5,10-methylenetetrahydrofolate:glycine hydroxymethyltransferase (EC 2.1.2.1), encoded by (KAI7836287.1 and KAI7846072.1) or KAI7844416.1. Closed in the default model.
- glycine + METHYLENE-THF-GLU-N + H2O → L-serine + THF-GLU-N in the cytoplasm. serine hydroxymethyltransferase;5,10-methylenetetrahydrofolate:glycine hydroxymethyltransferase_cytoplasm, encoded by KAI7844416.1 or KAI7836287.1.